EMBL GEMs Moraxella ovis 199 55: Pyruvate metabolism
Organism: Moraxella ovis 199 55
6 reactions and 5 genes.
The model file names no subsystems; reactions are grouped by the subsystem or pathway that their identifiers have in BiGG, VMH, KEGG or MetaCyc, so a group may be only a fragment of its pathway.

- Acetate + ATP <-> Acetyl phosphate + ADP in the cytosol. Acetate kinase (EC 2.7.2.15), encoded by WP_063514512.1.
- Acetyl-CoA + Phosphate <-> Acetyl phosphate + CoA in the cytosol. Phosphotransacetylase (EC 2.3.1.8), encoded by WP_063514511.1.
- FAD + L-Malate -> FADH2 + Oxaloacetate in the cytosol. (S)-Malate:(acceptor) oxidoreductase (EC 1.1.5.4), encoded by WP_084260624.1.
- Acetate + Succinyl-CoA <-> Acetyl-CoA + Succinate in the cytosol. Succinyl-CoA:acetate CoA transferase (EC 2.8.3.18), encoded by WP_084260729.1.
- Acetaldehyde + H+ + NADH -> Ethanol + NAD+ in the cytosol. Alcohol dehydrogenase  reverse rxn  acetaldehyde   ethanol (EC 1.1.1.71), encoded by WP_084260684.1.
- Ethanol + NAD+ <-> Acetaldehyde + H+ + NADH in the cytosol. Alcohol dehydrogenase (ethanol) (EC 1.1.1.71), encoded by WP_084260684.1.